Organism: Nitratireductor mangrovi. Proteins placed by automatic annotation (unreviewed entries).

Sub-pathway: UDP-alpha-D-glucuronate from UDP-alpha-D-glucose
Step 1 of 1: UDP-glucose 6-dehydrogenase (EC 1.1.1.22). Genes: FQ775_09150 (A0A5B8KXT5)
  UDP-alpha-D-glucose + 2 NAD(+) + H2O = UDP-alpha-D-glucuronate + 2 NADH + 3 H(+) [RHEA:23596]

Pathway: UDP-alpha-D-glucuronate biosynthesis (nucleotide-sugar biosynthesis) in Nitratireductor mangrovi.
